Protein translocation > mitochondrion > inner mitochondrion membrane TIM22 insertion system > component Tim9
Quercus lobata, MapMan bin assignment (PLAZA 5.0)

Identifier: 23.2.4.3
Parent bin: Protein translocation > mitochondrion > inner mitochondrion membrane TIM22 insertion system

Genes assigned to this bin (2):
- QL07p048307
- QL01p031927
